Pathway: Homologous recombination - Castellaniella defragrans
KEGG pathway cdn03440
Organism: Castellaniella defragrans (Prokaryotes > Bacteria > Betaproteobacteria > Castellaniella)
Projected from a reference pathway through KEGG orthologs, so not all of it need apply to this organism.
Class: Genetic Information Processing > Replication and repair

Homologous recombination (HR) is essential for the accurate repair of DNA double-strand breaks (DSBs), potentially lethal lesions. HR takes place in the late S-G2 phase of the cell cycle and involves the generation of a single-stranded region of DNA, followed by strand invasion, formation of a Holliday junction, DNA synthesis using the intact strand as a template, branch migration and resolution. It is investigated that RecA/Rad51 family proteins play a central role. The breast cancer susceptibility protein Brca2 and the RecQ helicase BLM (Bloom syndrome mutated) are tumor suppressors that maintain genome integrity, at least in part, through HR.

[Genes]
BN940_11081: Single-stranded-DNA-specific exonuclease RecJ [K07462; EC 3.1.-.-]
BN940_01916: Single-stranded DNA-binding protein [K03111]
BN940_06531: hypothetical protein [K03111]
BN940_05481: DNA recombination and repair protein RecO [K03584]
BN940_04386: Recombination protein RecR [K06187]
BN940_09486: RecA protein [K03553]
BN940_12651: DNA polymerase I [K02335; EC 2.7.7.7]
BN940_14571: Holliday junction DNA helicase RuvA [K03550]
BN940_14591: Holliday junction DNA helicase RuvB [K03551; EC 5.6.2.4]
BN940_14566: Crossover junction endodeoxyribonuclease RuvC [K01159; EC 3.1.21.10]
BN940_08711: ATP-dependent DNA helicase [K03655; EC 5.6.2.4]
BN940_10411: ATP-dependent DNA helicase RecG [K03655; EC 5.6.2.4]
BN940_18156: putative transcriptional regulator [K03655; EC 5.6.2.4]
BN940_08681: Exodeoxyribonuclease V beta chain [K03582; EC 3.1.11.5]
BN940_08676: Exodeoxyribonuclease V gamma chain [K03583; EC 3.1.11.5]
BN940_08686: Exodeoxyribonuclease V alpha chain [K03581; EC 3.1.11.5]
BN940_12341: DNA polymerase III alpha subunit [K02337; EC 2.7.7.7]
BN940_00916: DNA polymerase III beta subunit [K02338; EC 2.7.7.7]
BN940_04371: DNA polymerase III subunits gamma and tau [K02343; EC 2.7.7.7]
BN940_05756: DNA polymerase III delta subunit [K02340; EC 2.7.7.7]
BN940_10036: DNA polymerase III delta prime subunit [K02341; EC 2.7.7.7]
BN940_03816: DNA polymerase III epsilon subunit [K02342; EC 2.7.7.7]
BN940_17551: DNA polymerase III epsilon subunit [K02342; EC 2.7.7.7]
BN940_05496: DNA polymerase III chi subunit [K02339; EC 2.7.7.7]
BN940_18076: Helicase PriA [K04066; EC 5.6.2.4]
BN940_12596: Primosomal replication protein N [K02686]
